Fatty acid elongation in Serratia plymuthica (strain AS9)
Subsystem of Path2Models BMID000000141163, a genome-scale metabolic model of Serratia plymuthica (strain AS9). It holds 25 reactions and 11 genes.
The model assigns no subsystems; reactions are grouped by the KEGG pathway of their KEGG reaction, so a group may be only a fragment of its pathway. Arrows are two-way because the pipeline did not curate directions.

reaction | equation | compartment | EC | gene rule | PMID
MNXR343_i: butanoyl-CoA:acetyl-CoA C-butanoyltransferase | CoA + 3-oxohexanoyl-CoA <-> acetyl-CoA(4-) + butanoyl-CoA | intracellular | 2.3.1.155, 2.3.1.16, 2.3.1.9 | fadI [SerAS9_3570] | -
MNXR344_i: Hexanoyl-CoA:acetyl-CoA C-acyltransferase | CoA + 3-oxooctanoyl-CoA <-> acetyl-CoA(4-) + hexanoyl-CoA | intracellular | 2.3.1.155, 2.3.1.16, 2.3.1.9 | fadI [SerAS9_3570] | -
MNXR345_i: Octanoyl-CoA:acetyl-CoA C-acyltransferase | CoA + 3-oxodecanoyl-CoA <-> acetyl-CoA(4-) + octanoyl-CoA(4-) | intracellular | 2.3.1.155, 2.3.1.16, 2.3.1.9 | fadI [SerAS9_3570] | -
MNXR346_i: Decanoyl-CoA:acetyl-CoA C-acyltransferase | CoA + 3-oxolauroyl-CoA <-> acetyl-CoA(4-) + decanoyl-CoA | intracellular | 2.3.1.155, 2.3.1.16, 2.3.1.9 | fadI [SerAS9_3570] | -
MNXR347_i: Lauroyl-CoA:acetyl-CoA C-acyltransferase | CoA + 3-oxotetradecanoyl-CoA <-> acetyl-CoA(4-) + lauroyl-CoA(4-) | intracellular | 2.3.1.155, 2.3.1.16, 2.3.1.9 | fadI [SerAS9_3570] | -
MNXR348_i: myristoyl-CoA:acetylCoA C-myristoyltransferase | CoA + 3-oxopalmitoyl-CoA(4-) <-> acetyl-CoA(4-) + myristoyl-CoA(4-) | intracellular | 2.3.1.155, 2.3.1.16, 2.3.1.9 | fadI [SerAS9_3570] | -
MNXR15513_i: trans-Tetradec-2-enoyl-CoA reductase | H(+) + NADPH + trans-tetradec-2-enoyl-CoA <-> myristoyl-CoA(4-) + NADP(+) | intracellular | 1.3.1.38, 1.3.1.8 | fadE [SerAS9_0874] | -
MNXR14765_i: hexadecanoyl-CoA:NADP+ trans-2-oxidoreductase | H(+) + (E)-hexadec-2-enoyl-CoA + NADPH <-> NADP(+) + palmitoyl-CoA | intracellular | 1.3.1.38, 1.3.1.8 | fadE [SerAS9_0874] | -
MNXR15466_i: trans-Dodec-2-enoyl-CoA reductase | H(+) + NADPH + trans-dodec-2-enoyl-CoA(4-) <-> lauroyl-CoA(4-) + NADP(+) | intracellular | 1.3.1.38, 1.3.1.8 | fadE [SerAS9_0874] | -
MNXR15771_i: trans-Dec-2-enoyl-CoA reductase | H(+) + trans-dec-2-enoyl-CoA + NADPH <-> decanoyl-CoA + NADP(+) | intracellular | 1.3.1.38, 1.3.1.8 | fadE [SerAS9_0874] | -
MNXR11079_i: trans-Oct-2-enoyl-CoA reductase | H(+) + NADPH + trans-oct-2-enoyl-CoA <-> octanoyl-CoA(4-) + NADP(+) | intracellular | 1.3.1.38, 1.3.1.8 | fadE [SerAS9_0874] | -
MNXR11078_i: trans-Hex-2-enoyl-CoA reductase | H(+) + NADPH + trans-hex-2-enoyl-CoA <-> NADP(+) + hexanoyl-CoA | intracellular | 1.3.1.38, 1.3.1.8 | fadE [SerAS9_0874] | -
MNXR1988_i: Palmitoyl-CoA hydrolase | H2O + palmitoyl-CoA <-> H(+) + palmitate + CoA | intracellular | 3.1.2.2, 3.1.2.22 | yciA [SerAS9_2673] or tesB [SerAS9_1024] or tesA [SerAS9_1086] or SERAS9_RS03475 [SerAS9_0681] or fadD [SerAS9_2852] | -
MNXR2901_i: (S)-hydroxyhexanoyl-CoA:NAD+ oxidoreductase | H(+) + NADH(2-) + 3-oxohexanoyl-CoA <-> (S)-3-hydroxyhexanoyl-CoA + NAD(+) | intracellular | 1.1.1.211, 1.1.1.35 | fadB [SerAS9_0217] or fadJ [SerAS9_3569] | -
MNXR1866_i: (S)-Hydroxyhexanoyl-CoA hydro-lyase | H2O + trans-hex-2-enoyl-CoA <-> (S)-3-hydroxyhexanoyl-CoA | intracellular | 4.2.1.-, 4.2.1.17, 4.2.1.74 | fadB [SerAS9_0217] or SERAS9_RS08925 [SerAS9_1775] or paaF [SerAS9_3148] or fadJ [SerAS9_3569] | -
MNXR2902_i: (S)-hydroxyoctanoyl-CoA:NAD+ oxidoreductase | H(+) + NADH(2-) + 3-oxooctanoyl-CoA <-> (S)-3-hydroxyoctanoyl-CoA + NAD(+) | intracellular | 1.1.1.211, 1.1.1.35 | fadB [SerAS9_0217] or fadJ [SerAS9_3569] | -
MNXR1867_i: (S)-Hydroxyoctanoyl-CoA hydro-lyase | H2O + trans-oct-2-enoyl-CoA <-> (S)-3-hydroxyoctanoyl-CoA | intracellular | 4.2.1.17, 4.2.1.74 | fadB [SerAS9_0217] or SERAS9_RS08925 [SerAS9_1775] or paaF [SerAS9_3148] or fadJ [SerAS9_3569] | -
MNXR2903_i: (S)-hydroxydecanoyl-CoA:NAD+ oxidoreductase | H(+) + NADH(2-) + 3-oxodecanoyl-CoA <-> (S)-3-hydroxydecanoyl-CoA + NAD(+) | intracellular | 1.1.1.211, 1.1.1.35 | fadB [SerAS9_0217] or fadJ [SerAS9_3569] | -
MNXR1868_i: (S)-Hydroxydecanoyl-CoA hydro-lyase | H2O + trans-dec-2-enoyl-CoA <-> (S)-3-hydroxydecanoyl-CoA | intracellular | 4.2.1.17, 4.2.1.74 | fadB [SerAS9_0217] or SERAS9_RS08925 [SerAS9_1775] or paaF [SerAS9_3148] or fadJ [SerAS9_3569] | -
MNXR2904_i: (S)-3-hydroxydodecanoyl-CoA:NAD+ oxidoreductase | H(+) + NADH(2-) + 3-oxolauroyl-CoA <-> (S)-3-hydroxylauroyl-CoA + NAD(+) | intracellular | 1.1.1.211, 1.1.1.35 | fadB [SerAS9_0217] or fadJ [SerAS9_3569] | -
MNXR1869_i: (S)-3-Hydroxydodecanoyl-CoA hydro-lyase | H2O + trans-dodec-2-enoyl-CoA(4-) <-> (S)-3-hydroxylauroyl-CoA | intracellular | 4.2.1.17, 4.2.1.74 | fadB [SerAS9_0217] or SERAS9_RS08925 [SerAS9_1775] or paaF [SerAS9_3148] or fadJ [SerAS9_3569] | -
MNXR2905_i: (S)-3-Hydroxytetradecanoyl-CoA:NAD+ oxidoreductase | H(+) + NADH(2-) + 3-oxotetradecanoyl-CoA <-> (S)-3-hydroxytetradecanoyl-CoA + NAD(+) | intracellular | 1.1.1.211, 1.1.1.35 | fadB [SerAS9_0217] or fadJ [SerAS9_3569] | -
MNXR1870_i: (S)-3-Hydroxytetradecanoyl-CoA hydro-lyase | H2O + trans-tetradec-2-enoyl-CoA <-> (S)-3-hydroxytetradecanoyl-CoA | intracellular | 4.2.1.17, 4.2.1.74 | fadB [SerAS9_0217] or SERAS9_RS08925 [SerAS9_1775] or paaF [SerAS9_3148] or fadJ [SerAS9_3569] | -
MNXR2906_i: (S)-3-Hydroxyhexadecanoyl-CoA:NAD+ oxidoreductase | H(+) + NADH(2-) + 3-oxopalmitoyl-CoA(4-) <-> NAD(+) + (S)-3-hydroxypalmitoyl-CoA | intracellular | 1.1.1.211, 1.1.1.35 | fadB [SerAS9_0217] or fadJ [SerAS9_3569] | -
MNXR1871_i: (S)-3-Hydroxyhexadecanoyl-CoA hydro-lyase | H2O + (E)-hexadec-2-enoyl-CoA <-> (S)-3-hydroxypalmitoyl-CoA | intracellular | 4.2.1.17, 4.2.1.74 | fadB [SerAS9_0217] or SERAS9_RS08925 [SerAS9_1775] or paaF [SerAS9_3148] or fadJ [SerAS9_3569] | -

Genes: fadI, fadB, fadJ, SERAS9_RS08925, paaF, yciA, tesB, tesA, SERAS9_RS03475, fadD, fadE